Organism: Asparagus officinalis
Source: MapMan bin assignment (PLAZA 5.0)

Genes assigned to this bin (1):
- evm.TU.AsparagusV1_04.3361.V1.1

MapMan bin: Solute transport > carrier-mediated transport > MFS superfamily > organic anion transporter (OATP)
Identifier: 24.2.2.12
Parent bin: Solute transport > carrier-mediated transport > MFS superfamily
